7-cyano-7-deazaguanine biosynthesis in Aureimonas ureilytica

Class: Purine metabolism. Proteins placed by automatic annotation (unreviewed entries).

Member: 6-carboxytetrahydropterin synthase (EC 4.1.2.50). Genes: NS365_15695 (A0A175RKT2)
  7,8-dihydroneopterin 3'-triphosphate + H2O = 6-carboxy-5,6,7,8-tetrahydropterin + triphosphate + acetaldehyde + 2 H(+) [RHEA:27966]
Member: 7-carboxy-7-deazaguanine synthase (EC 4.3.99.3). Genes: queE (NS365_15690, A0A175RKX3)
  6-carboxy-5,6,7,8-tetrahydropterin + H(+) = 7-carboxy-7-carbaguanine + NH4(+) [RHEA:27974]
Member: 7-cyano-7-deazaguanine synthase (EC 6.3.4.20). Genes: queC (NS365_15700, A0A175RLW9)
  7-carboxy-7-carbaguanine + NH4(+) + 2 ATP = 7-cyano-7-carbaguanine + 2 AMP + 2 diphosphate + 2 H(+) [RHEA:27982]
